Glycolysis / Gluconeogenesis in Octadecabacter antarcticus 307
Subsystem of Path2Models BMID000000142220, a genome-scale metabolic model of Octadecabacter antarcticus 307. It holds 38 reactions and 38 genes.
The model assigns no subsystems; reactions are grouped by the KEGG pathway of their KEGG reaction, so a group may be only a fragment of its pathway. Arrows are two-way because the pipeline did not curate directions.

- D-fructofuranose 1,6-bisphosphate(4-) <-> D-glyceraldehyde 3-phosphate + glycerone phosphate in the intracellular. D-fructose-1,6-bisphosphate D-glyceraldehyde-3-phosphate-lyase (glycerone-phosphate-forming) (EC 4.1.2.13), encoded by OAN307_c07050 or OAN307_c27900. KEGG R01068, R01070.
- H(+) + NADH(2-) + 3-phosphonato-D-glyceroyl phosphate(4-) <-> D-glyceraldehyde 3-phosphate + NAD(+) + phosphate in the intracellular. D-glyceraldehyde-3-phosphate:NAD+ oxidoreductase (phosphorylating) (EC 1.2.1.12, 1.2.1.13, 1.2.1.59), encoded by OAN307_c26680 or OAN307_c28430 or OAN307_c28450. KEGG R01061.
- glycerone phosphate <-> D-glyceraldehyde 3-phosphate in the intracellular. D-glyceraldehyde-3-phosphate aldose-ketose-isomerase (EC 5.3.1.1), encoded by OAN307_c33290. KEGG R01015.
- H(+) + 3-phosphonato-D-glyceroyl phosphate(4-) + NADPH <-> NADP(+) + D-glyceraldehyde 3-phosphate + phosphate in the intracellular. D-glyceraldehyde-3-phosphate:NADP+ oxidoreductase (phosphorylating) (EC 1.2.1.13, 1.2.1.59), encoded by OAN307_c26680 or OAN307_c28430 or OAN307_c28450. KEGG R01063.
- H(+) + NADPH + acetaldehyde <-> ethanol + NADP(+) in the intracellular. Ethanol:NADP+ oxidoreductase (EC 1.1.1.1, 1.1.1.184, 1.1.1.191, 1.1.1.2, 1.1.1.21, 1.1.1.215, 1.1.1.263, 1.1.1.265, 1.1.1.283, 1.1.1.71, 1.1.1.72, 1.1.1.79, 1.1.1.91), encoded by OAN307_c20620. KEGG R00746.
- H(+) + NADH(2-) + acetaldehyde <-> ethanol + NAD(+) in the intracellular. ethanol:NAD+ oxidoreductase (EC 1.1.1.1, 1.1.1.6, 1.1.1.71, 1.1.1.78), encoded by OAN307_c20620. KEGG R00754.
- 2 H(+) + 2 ferrocytochrome c + acetaldehyde <-> 2 ferricytochrome c + ethanol in the intracellular. ethanol:cytochrome c oxidoreductase (EC 1.1.2.8), encoded by OAN307_c20620. KEGG R05198.
- 2 H(+) + 2 a reduced cytochrome cL + acetaldehyde <-> ethanol + 2 Cytochrome cL in the intracellular. ethanol:cytochrome c oxidoreductase (EC 1.1.2.7), encoded by OAN307_c20620. KEGG R09127.
- H(+) + NADH(2-) + Enzyme N6-(lipoyl)lysine <-> dihydrolipoylprotein + NAD(+) in the intracellular. enzyme N6-(dihydrolipoyl)lysine:NAD+ oxidoreductase (EC 1.8.1.4), encoded by OAN307_c28590 or OAN307_c41630 or OAN307_c41600 or OAN307_c41610 or OAN307_c19450 or OAN307_c27930 or OAN307_c27940 or OAN307_c27950 or OAN307_c34970 or OAN307_c34980 or OAN307_c35010. KEGG R07618.
- dihydrolipoylprotein + acetyl-CoA(4-) <-> CoA + [Dihydrolipoyllysine-residue acetyltransferase] S-acetyldihydrolipoyllysine in the intracellular. acetyl-CoA:enzyme N6-(dihydrolipoyl)lysine S-acetyltransferase (EC 2.3.1.12), encoded by OAN307_c27950 or OAN307_c35010 or OAN307_c19450 or OAN307_c27930 or OAN307_c27940 or OAN307_c28590 or OAN307_c34970 or OAN307_c34980 or OAN307_c41630. KEGG R02569.
- H(+) + [Dihydrolipoyllysine-residue acetyltransferase] S-acetyldihydrolipoyllysine + Thiamine diphosphate <-> 2-Hydroxyethyl-ThPP + Enzyme N6-(lipoyl)lysine in the intracellular. R03270 (EC 1.2.4.1), encoded by OAN307_c19450 or OAN307_c27930 or OAN307_c27940 or OAN307_c34970 or OAN307_c34980 or OAN307_c27950 or OAN307_c28590 or OAN307_c35010 or OAN307_c41630. KEGG R03270.
- H(+) + H(+) + pyruvate + Thiamine diphosphate <-> CO(2) + 2-Hydroxyethyl-ThPP in the intracellular. pyruvate:thiamin diphosphate acetaldehydetransferase (decarboxylating) (EC 1.2.4.1, 2.2.1.6, 4.1.1.1), encoded by OAN307_c19450 or OAN307_c27930 or OAN307_c27940 or OAN307_c34970 or OAN307_c34980 or OAN307_63p00080 or OAN307_c05470 or OAN307_c27770 or OAN307_c27780 or OAN307_c27950 or OAN307_c28590 or OAN307_c35010 or OAN307_c41630. KEGG R00014.
- CO(2) + ADP + phosphoenolpyruvate <-> ATP + oxaloacetate in the intracellular. ATP:oxaloacetate carboxy-lyase (transphosphorylating;phosphoenolpyruvate-forming) (EC 4.1.1.49), encoded by OAN307_c03110. KEGG R00341.
- H(+) + oxaloacetate + GTP <-> CO(2) + GDP(2-) + phosphoenolpyruvate in the intracellular. GTP:oxaloacetate carboxy-lyase (adding GTP;phosphoenolpyruvate-forming) (EC 4.1.1.32), encoded by OAN307_c03110. KEGG R00431.
- H(+) + CO(2) + reduced ferredoxin + acetyl-CoA(4-) <-> CoA + oxidized ferredoxin + pyruvate in the intracellular. pyruvate:ferredoxin 2-oxidoreductase (CoA-acetylating) (EC 1.2.7.-, 1.2.7.1), encoded by OAN307_c19450 or OAN307_c27930 or OAN307_c27940 or OAN307_c27950 or OAN307_c28590 or OAN307_c34970 or OAN307_c34980 or OAN307_c35010 or OAN307_c41630. KEGG R01196.
- pyruvate + ATP <-> H(+) + ADP + phosphoenolpyruvate in the intracellular. ATP:pyruvate 2-O-phosphotransferase (EC 2.7.1.40), encoded by OAN307_c02300 or OAN307_c27110. KEGG R00200.
- H2O + phosphoenolpyruvate <-> 2-phospho-D-glycerate in the intracellular. 2-phospho-D-glycerate hydro-lyase (phosphoenolpyruvate-forming) (EC 4.2.1.11), encoded by OAN307_c22450. KEGG R00658.
- 3-phospho-D-glycerate <-> 2-phospho-D-glycerate in the intracellular. 2-Phospho-D-glycerate 2,3-phosphomutase (EC 5.4.2.1, 5.4.2.4), encoded by OAN307_c04390 or OAN307_c33150. KEGG R01518.
- H(+) + CO(2) + phosphoenolpyruvate + IDP <-> ITP(3-) + oxaloacetate in the intracellular. ITP:oxaloacetate carboxy-lyase (adding ITP; phosphoenolpyruvate-forming) (EC 4.1.1.32, 4.1.1.49), encoded by OAN307_c03110. KEGG R00726.
- H(+) + NADH(2-) + pyruvate <-> (S)-lactate + NAD(+) in the intracellular. (S)-Lactate:NAD+ oxidoreductase (EC 1.1.1.27), encoded by OAN307_c30800 or OAN307_c34850 or OAN307_c39390. KEGG R00703.
- H2O + D-fructofuranose 1,6-bisphosphate(4-) <-> beta-D-fructofuranose 6-phosphate(2-) + phosphate in the intracellular. D-Fructose-1,6-bisphosphate 1-phosphohydrolase (EC 3.1.3.11), encoded by OAN307_c11180. KEGG R00762, R04780.
- beta-D-fructofuranose 6-phosphate(2-) <-> alpha-D-glucose 6-phosphate(2-) in the intracellular. alpha-D-Glucose 6-phosphate ketol-isomerase (EC 5.3.1.9), encoded by OAN307_c22730. KEGG R02740.
- alpha-D-glucose 6-phosphate(2-) <-> alpha-D-glucose 1-phosphate(2-) in the intracellular. alpha-D-Glucose 1-phosphate 1,6-phosphomutase (EC 5.4.2.10, 5.4.2.2, 5.4.2.5, 5.4.2.6, 5.4.2.8), encoded by OAN307_c09550. KEGG R00959.
- alpha-D-glucose 6-phosphate(2-) <-> beta-D-glucose 6-phosphate(2-) in the intracellular. alpha-D-Glucose 6-phosphate ketol-isomerase (EC 5.1.3.15, 5.3.1.9), encoded by OAN307_c22730. KEGG R02739.
- beta-D-fructofuranose 6-phosphate(2-) <-> beta-D-glucose 6-phosphate(2-) in the intracellular. D-glucose-6-phosphate aldose-ketose-isomerase (EC 5.3.1.9), encoded by OAN307_c22730. KEGG R00771, R03321.
- H(+) + beta-D-glucose 6-phosphate(2-) + ADP <-> beta-D-glucose + ATP in the intracellular. ATP:beta-D-glucose 6-phosphotransferase (EC 2.7.1.1, 2.7.1.2), encoded by OAN307_c23200. KEGG R01600.
- beta-D-glucose <-> alpha-D-glucose in the intracellular. D-glucose 1-epimerase (EC 5.1.3.3), encoded by OAN307_c06060. KEGG R01602.
- H(+) + alpha-D-glucose 6-phosphate(2-) + ADP <-> ATP + alpha-D-glucose in the intracellular. ATP:alpha-D-glucose 6-phosphotransferase (EC 2.7.1.1, 2.7.1.2), encoded by OAN307_c23200. KEGG R01786.
- H2O + alpha-D-glucose 6-phosphate(2-) <-> phosphate + alpha-D-glucose in the intracellular. alpha-D-Glucose 6-phosphate phosphohydrolase (EC 3.1.3.9), encoded by OAN307_c23200. KEGG R01788.
- an oligophosphate + alpha-D-glucose <-> an oligophosphate + alpha-D-glucose 6-phosphate(2-) in the intracellular. Polyphosphate:D-glucose 6-phosphotransferase (EC 2.7.1.63), encoded by OAN307_c23200. KEGG R02189.
- beta-D-glucose + an oligophosphate <-> an oligophosphate + beta-D-glucose 6-phosphate(2-) in the intracellular. Polyphosphate:D-glucose 6-phosphotransferase (EC 2.7.1.63), encoded by OAN307_c23200. KEGG R02187.
- H(+) + AMP + beta-D-glucose 6-phosphate(2-) <-> beta-D-glucose + ADP in the intracellular. ADP:D-glucose 6-phosphotransferase (EC 2.7.1.147), encoded by OAN307_c23200. KEGG R09086.
- H(+) + AMP + alpha-D-glucose 6-phosphate(2-) <-> ADP + alpha-D-glucose in the intracellular. ADP:D-glucose 6-phosphotransferase (EC 2.7.1.147), encoded by OAN307_c23200. KEGG R09085.
- H(+) + D-fructofuranose 1,6-bisphosphate(4-) + ADP <-> ATP + beta-D-fructofuranose 6-phosphate(2-) in the intracellular. ATP:D-fructose-6-phosphate 1-phosphotransferase (EC 2.7.1.11), encoded by OAN307_c11180. KEGG R00756, R04779.
- H(+) + AMP + D-fructofuranose 1,6-bisphosphate(4-) <-> ADP + beta-D-fructofuranose 6-phosphate(2-) in the intracellular. ADP:D-fructose-6-phosphate 1-phosphotransferase (EC 2.7.1.146), encoded by OAN307_c11180. KEGG R05805, R09084.
- 3-phosphonato-D-glyceroyl phosphate(4-) + ADP <-> 3-phospho-D-glycerate + ATP in the intracellular. ATP:3-phospho-D-glycerate 1-phosphotransferase (EC 2.7.2.3), encoded by OAN307_c27890. KEGG R01512.
- diphosphate(3-) + AMP + acetyl-CoA(4-) <-> CoA + acetate + ATP in the intracellular. Acetate:CoA ligase (AMP-forming) (EC 6.2.1.1), encoded by OAN307_c12770. KEGG R00235.
- CoA + acetate + ATP <-> acetyl-CoA(4-) + ADP + phosphate in the intracellular. Acetate:CoA ligase (ADP-forming) (EC 6.2.1.13), encoded by OAN307_c12770. KEGG R00229.

Genes: OAN307_c07050, OAN307_c27900, OAN307_c20620, OAN307_c19450, OAN307_c27930, OAN307_c27940, OAN307_c34970, OAN307_c34980, OAN307_63p00080, OAN307_c05470, OAN307_c27770, OAN307_c27780, OAN307_c27950, OAN307_c28590, OAN307_c35010, OAN307_c41630, OAN307_c02300, OAN307_c27110, OAN307_c22450, OAN307_c04390, OAN307_c33150, OAN307_c26680, OAN307_c28430, OAN307_c28450, OAN307_c33290, OAN307_c11180, OAN307_c22730, OAN307_c09550, OAN307_c23200, OAN307_c06060, OAN307_c41600, OAN307_c41610, OAN307_c27890, OAN307_c03110, OAN307_c12770, OAN307_c30800, OAN307_c34850, OAN307_c39390